Organism: Gilliamella apicola wkB1, genome GCF_000599985.1 (Gammaproteobacteria); 1 of 7 orthologous groups of one pathway present.

- DotG, Type IVB secretion/DNA transfer system protein DotG/IcmE, contains pentapeptide repeats (COG1357): GAPWK_RS05915 (WP_025315336.1, 159 aa), GAPWK_RS07155 (WP_025315565.1, 239 aa), GAPWK_RS07160 (WP_025315566.1, 269 aa), GAPWK_RS07165 (WP_025315567.1, 238 aa), GAPWK_RS08050 (WP_025315727.1, 240 aa)
Not found in this genome: DotC (COG6034), DotD (COG6035), DotE (COG6036), DotF (COG6037), DotH (COG6038), DotN (COG6039)

Pathway or system: Type IVB secretion/DNA transfer system.
